# Nutrient uptake > metal homeostasis > iron > long-distance iron transport > ferric cation chelator protein (FPN)

Organism: Solanum lycopersicum
Source: MapMan bin assignment (PLAZA 5.0)

Genes assigned to this bin (1):
- LOC101267281 (solute carrier family 40 member 2-like)

Identifier: 25.4.2.5.2
Parent bin: Nutrient uptake > metal homeostasis > iron > long-distance iron transport
